Organism: Lawsonella clevelandensis. Proteins placed by automatic annotation (unreviewed entries).

Other members. Genes: pafA (LC603019_00028, A0A0M4LXN6)

Pathway: protein pupylation (protein modification) in Lawsonella clevelandensis.
